A KEGG organism pathway
Organism: Chryseobacterium balustinum (Prokaryotes > Bacteria > Bacteroidota > Chryseobacterium)
Projected from a reference pathway through KEGG orthologs, so not all of it need apply to this organism.
Only part of this genome's gene assignments is listed here.

## Reaction sequence 1
1. Dimethylallyl diphosphate + Isopentenyl diphosphate => Geranyl diphosphate. Dimethylallyl diphosphate + Isopentenyl diphosphate <=> Diphosphate + Geranyl diphosphate (R01658, EC 2.5.1.1). Catalysed by geranylgeranyl diphosphate synthase, type II: EB354_13435.
2. Geranyl diphosphate + Isopentenyl diphosphate => trans,trans-Farnesyl diphosphate. Geranyl diphosphate + Isopentenyl diphosphate <=> Diphosphate + trans,trans-Farnesyl diphosphate (R02003, EC 2.5.1.10). Catalysed by geranylgeranyl diphosphate synthase, type II: EB354_13435.
3. trans,trans-Farnesyl diphosphate + Isopentenyl diphosphate => Geranylgeranyl diphosphate. trans,trans-Farnesyl diphosphate + Isopentenyl diphosphate <=> Diphosphate + Geranylgeranyl diphosphate (R02061, EC 2.5.1.29). Catalysed by geranylgeranyl diphosphate synthase, type II: EB354_13435.

## Reaction sequence 2 (genes listed for only part of it)
1. Acetyl-CoA <=> Acetoacetyl-CoA. 2 Acetyl-CoA <=> CoA + Acetoacetyl-CoA (R00238, EC 2.3.1.9). Catalysed by acetyl-CoA C-acetyltransferase: EB354_06785.
2. Acetoacetyl-CoA + Acetyl-CoA => (S)-3-Hydroxy-3-methylglutaryl-CoA. Reaction R01978.
3. (S)-3-Hydroxy-3-methylglutaryl-CoA => (R)-Mevalonate. Reaction R02082.
4. (R)-Mevalonate => (R)-5-Phosphomevalonate. ATP + (R)-Mevalonate <=> ADP + (R)-5-Phosphomevalonate (R02245, EC 2.7.1.36). Catalysed by mevalonate kinase: EB354_06795.
5. (R)-5-Phosphomevalonate => (R)-5-Diphosphomevalonate. Reaction R03245.
6. (R)-5-Diphosphomevalonate => Isopentenyl diphosphate. ATP + (R)-5-Diphosphomevalonate <=> ADP + Orthophosphate + Isopentenyl diphosphate + CO2 (R01121, EC 4.1.1.33). Catalysed by diphosphomevalonate decarboxylase: EB354_14805.
7. Isopentenyl diphosphate <=> Dimethylallyl diphosphate (R01123, EC 5.3.3.2). Catalysed by isopentenyl-diphosphate Delta-isomerase: EB354_05880.

## Further reactions
(S)-3-Hydroxy-3-methylglutaryl-CoA <=> (R)-Mevalonate. (R)-Mevalonate + CoA + 2 NAD+ <=> (S)-3-Hydroxy-3-methylglutaryl-CoA + 2 NADH + 2 H+ (R02081, EC 1.1.1.88). Catalysed by hydroxymethylglutaryl-CoA reductase: EB354_00675.
trans,trans-Farnesyl diphosphate => di-trans,poly-cis-Undecaprenyl diphosphate. trans,trans-Farnesyl diphosphate + 8 Isopentenyl diphosphate <=> di-trans,poly-cis-Undecaprenyl diphosphate + 8 Diphosphate (R06447, EC 2.5.1.31). Catalysed by undecaprenyl diphosphate synthase: uppS (EB354_21645).
trans,trans-Farnesyl diphosphate => all-trans-Octaprenyl diphosphate. trans,trans-Farnesyl diphosphate + 5 Isopentenyl diphosphate <=> all-trans-Octaprenyl diphosphate + 5 Diphosphate (R09248, EC 2.5.1.90). Catalysed by octaprenyl-diphosphate synthase: EB354_04470.

Name of this pathway: Terpenoid backbone biosynthesis - Chryseobacterium balustinum
KEGG pathway cbp00900
Class: Metabolism > Metabolism of terpenoids and polyketides

## Modules complete in this genome
C10-C20 isoprenoid biosynthesis, bacteria (M00364)
